Tricarboxylic acid cycle in Dyadobacter jiangsuensis

Class: Carbohydrate metabolism. Proteins placed by automatic annotation (unreviewed entries).

Sub-pathway: (S)-malate from fumarate
Step 1 of 1: fumarate hydratase (EC 4.2.1.2). Genes: fumC (CLV60_109259, A0A2P8FYH3)
  (S)-malate = fumarate + H2O [RHEA:12460]

Sub-pathway: oxaloacetate from (S)-malate (quinone route)
Step 1 of 1: malate dehydrogenase (quinone) (EC 1.1.5.4). Genes: mqo (CLV60_102598, A0A2P8GFX9)
  (S)-malate + a quinone = a quinol + oxaloacetate [RHEA:46012]

Sub-pathway: isocitrate from oxaloacetate
Step 1 of 2: citrate synthase (unknown stereospecificity) (EC 2.3.3.16); citrate (Si)-synthase (EC 2.3.3.1). Genes: CLV60_104504 (A0A2P8G9A6)
  oxaloacetate + acetyl-CoA + H2O = citrate + CoA + H(+) [RHEA:16845]
Step 2 of 2: aconitate hydratase (EC 4.2.1.3). Genes: CLV60_114176 (A0A2P8FRL3)
  citrate = D-threo-isocitrate [RHEA:10336]

Sub-pathway: succinate from succinyl-CoA (ligase route)
Step 1 of 1: succinate--CoA ligase (ADP-forming) (EC 6.2.1.5); succinate--CoA ligase (GDP-forming) (EC 6.2.1.4). Genes: sucC (CLV60_110260, A0A2P8FX37), sucD (CLV60_109159, A0A2P8FY77)
  succinate + ATP + CoA = succinyl-CoA + ADP + phosphate [RHEA:17661]
  GTP + succinate + CoA = succinyl-CoA + GDP + phosphate [RHEA:22120]
